Purine and Pyrimidine Biosynthesis in Flexithrix dorotheae DSM 6795
Subsystem of EMBL GEMs Flexithrix dorotheae DSM 6795, a genome-scale metabolic model of Flexithrix dorotheae DSM 6795. It holds 25 reactions and 26 genes.
The model file names no subsystems; reactions are grouped by the subsystem or pathway that their identifiers have in BiGG, VMH, KEGG or MetaCyc, so a group may be only a fragment of its pathway.

1. Adenylosuccinate synthase, EC 6.3.4.4
   L-Aspartate + GTP + IMP -> N6-(1,2-Dicarboxyethyl)-AMP + GDP + 2 H+ + Phosphate  (cytosol)
   Genes: WP_020526742.1

2. Adenylsuccinate lyase, EC 4.3.2.2
   N6-(1,2-Dicarboxyethyl)-AMP <-> AMP + Fumarate  (cytosol)
   Genes: WP_020531743.1

3. Adenylosuccinate lyase, EC 4.3.2.2
   (S)-2-[5-Amino-1-(5-phospho-D-ribosyl)imidazole-4-carboxamido]succinate <-> 5-Amino-1-(5-Phospho-D-ribosyl)imidazole-4-carboxamide + Fumarate  (cytosol)
   Genes: WP_020531743.1

4. Phosphoribosylaminoimidazolecarboxamide formyltransferase, EC 2.1.2.3
   10-Formyltetrahydrofolate + 5-Amino-1-(5-Phospho-D-ribosyl)imidazole-4-carboxamide <-> 5-Formamido-1-(5-phospho-D-ribosyl)imidazole-4-carboxamide + 5,6,7,8-Tetrahydrofolate  (cytosol)
   Genes: WP_020530617.1

5. IMP cyclohydrolase, EC 3.5.4.10
   H2O + IMP <-> 5-Formamido-1-(5-phospho-D-ribosyl)imidazole-4-carboxamide  (cytosol)
   Genes: WP_020530617.1

6. Phosphoribosylglycinamide formyltransferase, EC 2.1.2.2
   10-Formyltetrahydrofolate + N1-(5-Phospho-D-ribosyl)glycinamide <-> N2-Formyl-N1-(5-phospho-D-ribosyl)glycinamide + H+ + 5,6,7,8-Tetrahydrofolate  (cytosol)
   Genes: WP_020529163.1

7. Phosphoribosylformylglycinamidine synthase, EC 6.3.5.3
   ATP + N2-Formyl-N1-(5-phospho-D-ribosyl)glycinamide + L-Glutamine + H2O -> ADP + 2-(Formamido)-N1-(5-phospho-D-ribosyl)acetamidine + L-Glutamate + H+ + Phosphate  (cytosol)
   Genes: WP_020527574.1 or WP_020528516.1

8. Phosphoribosylaminoimidazole synthase, EC 6.3.3.1
   ATP + 2-(Formamido)-N1-(5-phospho-D-ribosyl)acetamidine -> ADP + 5-amino-1-(5-phospho-D-ribosyl)imidazole + 2 H+ + Phosphate  (cytosol)
   Genes: WP_020532244.1

9. Phosphoribosylaminoimidazole carboxylase, EC 6.3.4.18
   5-amino-1-(5-phospho-D-ribosyl)imidazole + ATP + Bicarbonate -> 5-phosphoribosyl-5-carboxyaminoimidazole + ADP + H+ + Phosphate  (cytosol)
   Genes: WP_020526553.1

10. Phosphoribosylaminoimidazole carboxylase (mutase rxn), EC 5.4.99.18
   5-amino-1-(5-phospho-D-ribosyl)imidazole-4-carboxylate <-> 5-phosphoribosyl-5-carboxyaminoimidazole  (cytosol)
   Genes: WP_020526553.1

11. Aspartate carbamoyltransferase, EC 2.1.3.2
   L-Aspartate + Carbamoyl phosphate -> N-Carbamoyl-L-aspartate + H+ + Phosphate  (cytosol)
   Genes: WP_020527462.1 or WP_020533133.1

12. Dihydroorotase, EC 3.5.2.3
   (S)-Dihydroorotate + H2O <-> N-Carbamoyl-L-aspartate + H+  (cytosol)
   Genes: WP_020528558.1 or WP_020532864.1 or WP_020533669.1

13. CTP synthase (glutamine), EC 6.3.4.2
   ATP + L-Glutamine + H2O + UTP -> ADP + CTP + L-Glutamate + 2 H+ + Phosphate  (cytosol)
   Genes: WP_020526411.1 or WP_020532892.1 or WP_020533347.1

14. Dihydoorotic acid dehydrogenase (quinone8)
   (S)-Dihydroorotate + Ubiquinone-8 -> Orotate + Ubiquinol-8  (cytosol)
   Genes: WP_026210070.1

15. Orotate phosphoribosyltransferase, EC 2.4.2.10
   Orotidine 5'-phosphate + Diphosphate <-> Orotate + 5-Phospho-alpha-D-ribose 1-diphosphate  (cytosol)
   Genes: WP_020531777.1

16. Glutamine phosphoribosyldiphosphate amidotransferase, EC 2.4.2.14
   L-Glutamine + H2O + 5-Phospho-alpha-D-ribose 1-diphosphate -> L-Glutamate + Diphosphate + 5-Phospho-beta-D-ribosylamine  (cytosol)
   Genes: WP_026210328.1

17. Phosphoribosylglycinamide synthase, EC 6.3.4.13
   ATP + Glycine + 5-Phospho-beta-D-ribosylamine <-> ADP + N1-(5-Phospho-D-ribosyl)glycinamide + H+ + Phosphate  (cytosol)
   Genes: WP_020528766.1

18. Dihydroorotic acid (menaquinone-8)
   (S)-Dihydroorotate + Menaquinone 8 -> Menaquinol 8 + Orotate  (cytosol)
   Genes: WP_026210070.1

19. Dihydoorotic acid dehydrogenase  irreversible, EC 1.3.99.11
   (S)-Dihydroorotate + O2 -> Hydrogen peroxide + Orotate  (cytosol)
   Genes: WP_026210070.1

20. IMP dehydrogenase, EC 1.1.1.205
   H2O + IMP + NAD+ -> H+ + NADH + Xanthosine 5'-phosphate  (cytosol)
   Genes: WP_020527883.1 or WP_020532690.1

21. GMP synthase, EC 6.3.5.2
   ATP + Ammonium + Xanthosine 5'-phosphate -> AMP + GMP + 2 H+ + Diphosphate  (cytosol)
   Genes: WP_020528520.1

22. Guanylate kinase  GMPdATP, EC 2.7.4.8
   DATP + GMP <-> DADP + GDP  (cytosol)
   Genes: WP_020532408.1

23. GMP synthase, EC 6.3.5.2
   ATP + L-Glutamine + H2O + Xanthosine 5'-phosphate -> AMP + L-Glutamate + GMP + 2 H+ + Diphosphate  (cytosol)
   Genes: WP_020528520.1

24. Orotidine-5'-phosphate decarboxylase, EC 4.1.1.23
   H+ + Orotidine 5'-phosphate -> CO2 + UMP  (cytosol)
   Genes: WP_020527832.1

25. Phosphoribosylaminoimidazolesuccinocarboxamide synthase, EC 6.3.2.6
   5-amino-1-(5-phospho-D-ribosyl)imidazole-4-carboxylate + L-Aspartate + ATP -> (S)-2-[5-Amino-1-(5-phospho-D-ribosyl)imidazole-4-carboxamido]succinate + ADP + H+ + Phosphate  (cytosol)
   Genes: WP_020527414.1